A KEGG organism pathway
Organism: Phodopus roborovskii (desert hamster) (Eukaryotes > Animals > Mammals > Rodents)
Projected from a reference pathway through KEGG orthologs, so not all of it need apply to this organism.

[Interactions and regulation (reference wiring, genes placed by orthology)]
* Nicotine activates 127238019 [CHRNA7], Chrna4/Chrnb2, Chrna3/Chrnb4/127215786 [CHRNA3] and Chrna3/Chrnb2/127215786 [CHRNA3].
* Chrna4/Chrnb2 activates Jak2.
* Jak2 activates Stat3.
* Stat3 induces expression of Ikbke and Ccnd1.
* 127238019 [CHRNA7] activates Arrb2/Arrb1 and Jak2.
* Arrb2/Arrb1 activates Src.
* Src activates Raf1.
* Raf1 activates Rb1.
* Rb1 has lost its interaction with E2f1.
* E2f1 induces expression of Birc5, Xiap, Cdc6 and Cdc25a.
* 4-(N-Nitrosomethylamino)-1-(3-pyridyl)-1-butanone activates 127238019 [CHRNA7], Chrna4/Chrnb2, Chrna3/Chrnb4/127215786 [CHRNA3] and Chrna3/Chrnb2/127215786 [CHRNA3].
* N'-Nitrosonornicotine activates 127238019 [CHRNA7], Chrna4/Chrnb2, Chrna3/Chrnb4/127215786 [CHRNA3] and Chrna3/Chrnb2/127215786 [CHRNA3].
* Calcium cation activates Pik3cd group (Pik3cd, Pik3ca, Pik3cb, Pik3r2, Pik3r1, Pik3r3) and Hras/Kras/Nras.
* Pik3cd group activates Phosphatidylinositol-3,4,5-trisphosphate.
* Phosphatidylinositol-3,4,5-trisphosphate activates Akt3/Akt1/Akt2.
* Akt3/Akt1/Akt2 activates Mtor, Nfkb1/Rela and Birc5.
* Hras/Kras/Nras activates Raf1.
* Raf1 activates Map2k1/Map2k2 by phosphorylation.
* Map2k1/Map2k2 activates Mapk1/Mapk3/127216731 [ERK] by phosphorylation.
* Mapk1/Mapk3/127216731 [ERK] activates Fos, Jun, Myc and Bcl2.
* Serotonin indirectly activates Prkca/Prkcb/Prkcg.
* Prkca/Prkcb/Prkcg activates Raf1.
* Bombesin indirectly activates Prkca/Prkcb/Prkcg.
* L-Adrenaline activates Adrb1/Adrb2/Adrb3.
* Adrb1/Adrb2/Adrb3 activates Gnas/127222868 [GNAS] and Gnai1/Gnai3/Gnai2.
* Gnai1/Gnai3/Gnai2 activates Pik3cd group.
* Akt3/Akt1/Akt2 inhibits Bad by phosphorylation.
* Gnas/127222868 [GNAS] activates Adcy1 group (Adcy1, Adcy2, Adcy3, Adcy4, Adcy5, Adcy6, Adcy7, Adcy8, Adcy9).
* Adcy1 group activates 3',5'-Cyclic AMP.
* 3',5'-Cyclic AMP activates Prkaca/Prkacb.
* Prkaca/Prkacb activates Creb1 group (Creb1, Atf2, Atf4, Creb3l2, Creb3l3, Creb3l1, Creb3, Creb3l4, Creb5, Atf6b, 127217490 [CREB3]) by phosphorylation.
* L-Noradrenaline activates Adrb1/Adrb2/Adrb3.
* Nicotine activates Adrb1/Adrb2/Adrb3 and Chrna9.
* Chrna9 activates Pik3cd group.
* Pik3cd group activates Rps6ka1 group (Rps6ka1, Rps6ka3, Rps6ka6, Rps6ka2).
* Akt3/Akt1/Akt2 activates Esr1/Esr2 by phosphorylation.
* Rps6ka1 group activates Esr1/Esr2.
* 4-(N-Nitrosomethylamino)-1-(3-pyridyl)-1-butanone activates Adrb1/Adrb2/Adrb3 and Chrna9.
* Bisphenol A activates Esr1/Esr2.
* Esr1/Esr2 activates Src.
* Src activates Hras/Kras/Nras.
* Mapk1/Mapk3/127216731 [ERK] activates Esr1/Esr2 by phosphorylation.
* Estradiol-17beta activates Esr1/Esr2.
* Bisphenol A activates Egfr.
* Egfr activates Grb2.
* Grb2 activates Sos1/Sos2.
* Sos1/Sos2 activates Hras/Kras/Nras.
* The complex of Vdr/Fos/Jun + Esr1/Esr2 induces expression of Chrna9 and Ccnd3/127214752 [CCND3].
* Arsenite/Sodium arsenite activates Egfr.
* Egfr activates Pik3cd group.
* Akt3/Akt1/Akt2 indirectly activates Mtor.
* Mtor inhibits Eif4ebp1 by phosphorylation.
* Mtor activates Rps6kb1/Rps6kb2 by phosphorylation.
* Progesterone activates Paqr7/Paqr8/Paqr5, Pgr and Ar.
* Paqr7/Paqr8/Paqr5 activates Pik3cd group.
* Medroxyprogesterone acetate activates Paqr7/Paqr8/Paqr5, the complex of Pgr + Src, Pgr and Ar.
* The complex of Pgr + Src activates Pik3cd group and Grb2.
* Pgr induces expression of Ccnd1, Tnfsf11, Stat5b/127216372 [STAT5A], Bcl6, Klf5, Klf4, Wnt1, Notch2 and Jag1.
* Esr1/Esr2 induces expression of Egf, Fgf6 group (Fgf6, Fgf22, Fgf16, Fgf18, Fgf20, Fgf10, Fgf7, Fgf4, Fgf3, Fgf9, Fgf17, Fgf5, Fgf8) and Dll4/Dll1/Dll3.
* 2,3,7,8-Tetrachlorodibenzodioxin activates Ahr.
* Benzo[a]pyrene activates Ahr.
* Hexachlorobenzene activates Ahr.
* 3,3',4,4',5-Pentachlorobiphenyl activates Ahr.
* DDT activates Nr1i3.
* The complex of Ahr + Arnt induces expression of 127231800 [CYP1A1], 127217018 [CYP1B1], Ephx1 group (Ephx1, Ephx2, Ephx3, Ephx4), Mgst1 group (Mgst1, Mgst2, Gstm4, Gstm3, Mgst3, 127216866 [GST], 127216867 [GST], 127216868 [GST], 127216869 [GST], 127216871 [GST], 127216872 [GST], 127216874 [GST], 127223899 [GST], 127224109 [GST], 127224110 [GST], 127224111 [GST], 127229926 [GST], 127232006 [GST], 127232008 [GST], 127233314 [GST], 127233397 [GST], 127236660 [GST], 127236661 [GST], 127236704 [GST]), 127226587 [UGT] group (127226587 [UGT], 127226588 [UGT], 127226589 [UGT], 127226666 [UGT], 127232295 [UGT], 127232296 [UGT], 127232297 [UGT], 127232298 [UGT], 127232302 [UGT], 127232303 [UGT]) and 127238392 [CYP2B] group (127238392 [CYP2B], 127238393 [CYP2B], 127238561 [CYP2B], 127238677 [CYP2B]).
* Bis(2-ethylhexyl)phthalate activates Ppara.
* Di(2-ethylhexyl) adipate activates Ppara.
* Nafenopin activates Ppara.
* Clofibrate activates Ppara.
* Phenobarbital activates Nr1i3.
* Gemfibrozil activates Ppara.
* Trichloroacetate activates Ppara.
* The complex of Nr1i3 + Rxra/Rxrb/Rxrg induces expression of 127238392 [CYP2B] group, 127237130 [CYP3A] group (127237130 [CYP3A], 127237200 [CYP3A], 127237281 [CYP3A], 127237283 [CYP3A], 127237293 [CYP3A]) and 127231800 [CYP1A1]/127231801 [CYP1A2].
* Ppara binds Rxra/Rxrb/Rxrg.

[Genes]
* 127226587: UDP-glucuronosyltransferase 1A8-like [K00699; EC 2.4.1.17]
* 127226588: LOW QUALITY PROTEIN: UDP-glucuronosyltransferase 1A8-like [K00699; EC 2.4.1.17]
* 127226589: UDP-glucuronosyltransferase 1A8-like [K00699; EC 2.4.1.17]
* 127226666: UDP-glucuronosyltransferase 1-6 isoform X1 [K00699; EC 2.4.1.17]
* 127232295: UDP-glucuronosyltransferase 2A2 [K00699; EC 2.4.1.17]
* 127232296: UDP-glucuronosyltransferase 2B1 [K00699; EC 2.4.1.17]
* 127232297: UDP-glucuronosyltransferase 2B31 [K00699; EC 2.4.1.17]
* 127232298: LOW QUALITY PROTEIN: UDP-glucuronosyltransferase 2B31-like [K00699; EC 2.4.1.17]
* 127232302: UDP-glucuronosyltransferase 2B17 [K00699; EC 2.4.1.17]
* 127232303: UDP-glucuronosyltransferase 2B31 [K00699; EC 2.4.1.17]
* Mgst1 (127212934): microsomal glutathione S-transferase 1 [K00799; EC 2.5.1.18]
* Mgst2 (127216295): microsomal glutathione S-transferase 2 [K00799; EC 2.5.1.18]
* 127216866: glutathione S-transferase Y1 [K00799; EC 2.5.1.18]
* 127216867: glutathione S-transferase [K00799; EC 2.5.1.18]
* 127216868: glutathione S-transferase Y1-like [K00799; EC 2.5.1.18]
* 127216869: glutathione S-transferase Mu 2 [K00799; EC 2.5.1.18]
* Gstm4 (127216870): glutathione S-transferase Mu 4 [K00799; EC 2.5.1.18]
* 127216871: glutathione S-transferase Mu 3 [K00799; EC 2.5.1.18]
* 127216872: glutathione S-transferase Mu 7 [K00799; EC 2.5.1.18]
* 127216874: glutathione S-transferase Mu 6 [K00799; EC 2.5.1.18]
* Gstm3 (127216875): glutathione S-transferase Mu 3 [K00799; EC 2.5.1.18]
* Mgst3 (127223538): microsomal glutathione S-transferase 3 [K00799; EC 2.5.1.18]
* 127223899: LOW QUALITY PROTEIN: glutathione S-transferase theta-2-like [K00799; EC 2.5.1.18]
* 127224109: glutathione S-transferase theta-3 isoform X1 [K00799; EC 2.5.1.18]
* 127224110: glutathione S-transferase theta-1 [K00799; EC 2.5.1.18]
* 127224111: glutathione S-transferase theta-4 [K00799; EC 2.5.1.18]
* 127229926: LOW QUALITY PROTEIN: glutathione S-transferase A4-like [K00799; EC 2.5.1.18]
* 127232006: glutathione S-transferase A4 [K00799; EC 2.5.1.18]
* 127232008: glutathione S-transferase A2 [K00799; EC 2.5.1.18]
* 127233314: glutathione S-transferase omega-2 [K00799; EC 2.5.1.18]
* 127233397: glutathione S-transferase omega-1 [K00799; EC 2.5.1.18]
* 127236660: glutathione S-transferase A6 [K00799; EC 2.5.1.18]
* 127236661: glutathione S-transferase alpha-3 [K00799; EC 2.5.1.18]
* 127236704: glutathione S-transferase A3 [K00799; EC 2.5.1.18]
* Pik3cd (127213428): phosphatidylinositol 4,5-bisphosphate 3-kinase catalytic subunit delta isoform [K00922; EC 2.7.1.153]
* Pik3ca (127223328): phosphatidylinositol 4,5-bisphosphate 3-kinase catalytic subunit alpha isoform isoform X1 [K00922; EC 2.7.1.153]
* Pik3cb (127238024): phosphatidylinositol 4,5-bisphosphate 3-kinase catalytic subunit beta isoform [K00922; EC 2.7.1.153]
* Ephx1 (127223704): epoxide hydrolase 1 isoform X1 [K01253; EC 3.3.2.9]
* Bad (127228773): bcl2-associated agonist of cell death isoform X1 [K02158]
* Bcl2 (127236284): apoptosis regulator Bcl-2 [K02161]
* Cdc6 (127215609): cell division control protein 6 [K02213]
* Nfkb1 (127222971): nuclear factor NF-kappa-B p105 subunit isoform X1 [K02580]
* Pik3r2 (127217216): phosphatidylinositol 3-kinase regulatory subunit beta [K02649]
* Pik3r1 (127220972): phosphatidylinositol 3-kinase regulatory subunit alpha [K02649]
* Pik3r3 (127225197): phosphatidylinositol 3-kinase regulatory subunit gamma isoform X1 [K02649]
* Prkca (127218483): protein kinase C alpha type isoform X1 [K02677; EC 2.7.11.13]
* Hras (127228530): GTPase HRas [K02833]
* Sos1 (127217013): son of sevenless homolog 1 [K03099]
* Sos2 (127230645): son of sevenless homolog 2 isoform X1 [K03099]
* Wnt1 (127225589): proto-oncogene Wnt-1 [K03209]
* 127218331: molecular chaperone HtpG [K04079]
* Hsp90aa1 (127231148): molecular chaperone HtpG [K04079]
* Hsp90ab1 (127236723): molecular chaperone HtpG [K04079]
* Adrb1 (127233311): beta-1 adrenergic receptor [K04141]
* Adrb2 (127234142): beta-2 adrenergic receptor [K04142]
* Adrb3 (127220380): beta-3 adrenergic receptor [K04143]
* 127229890: voltage-dependent calcium channel P/Q type alpha-1A [K04344]
* Prkaca (127229872): cAMP-dependent protein kinase catalytic subunit alpha isoform X1 [K04345; EC 2.7.11.11]
* Prkacb (127229917): cAMP-dependent protein kinase catalytic subunit beta isoform X1 [K04345; EC 2.7.11.11]
* Egf (127223042): pro-epidermal growth factor [K04357]
* Fgf6 (127212842): fibroblast growth factor 6 [K04358]
* Fgf22 (127216811): fibroblast growth factor 22 [K04358]
* Fgf16 (127218438): fibroblast growth factor 16 [K04358]
* Fgf18 (127219441): fibroblast growth factor 18 isoform X1 [K04358]
* Fgf20 (127220441): fibroblast growth factor 20 [K04358]
* Fgf10 (127221173): fibroblast growth factor 10 [K04358]
* Fgf7 (127221516): fibroblast growth factor 7 isoform X1 [K04358]
* Fgf4 (127227742): fibroblast growth factor 4 [K04358]
* Fgf3 (127227818): fibroblast growth factor 3 [K04358]
* Fgf9 (127230328): fibroblast growth factor 9 [K04358]
* Fgf17 (127230491): fibroblast growth factor 17 [K04358]
* Fgf5 (127232123): fibroblast growth factor 5 [K04358]
* Fgf8 (127233388): fibroblast growth factor 8 [K04358]
* Egfr (127233970): epidermal growth factor receptor isoform X1 [K04361; EC 2.7.10.1]
* Grb2 (127219174): growth factor receptor-bound protein 2 [K04364]
* Raf1 (127236205): RAF proto-oncogene serine/threonine-protein kinase isoform X1 [K04366; EC 2.7.11.1]
* Map2k1 (127231875): dual specificity mitogen-activated protein kinase kinase 1 isoform X1 [K04368; EC 2.7.12.2]
* Map2k2 (127216563): dual specificity mitogen-activated protein kinase kinase 2 [K04369; EC 2.7.12.2]
* 127216731: mitogen-activated protein kinase 1 [K04371; EC 2.7.11.24]
* Mapk1 (127226948): mitogen-activated protein kinase 1 [K04371; EC 2.7.11.24]
* Mapk3 (127228340): mitogen-activated protein kinase 3 isoform X1 [K04371; EC 2.7.11.24]
* Rps6ka1 (127213392): ribosomal protein S6 kinase alpha-1 isoform X1 [K04373; EC 2.7.11.1]
* Rps6ka3 (127216119): ribosomal protein S6 kinase alpha-3 isoform X1 [K04373; EC 2.7.11.1]
* Rps6ka6 (127226602): ribosomal protein S6 kinase alpha-6 [K04373; EC 2.7.11.1]
* Rps6ka2 (127237637): ribosomal protein S6 kinase alpha-2 isoform X1 [K04373; EC 2.7.11.1]
* Atf4 (127225814): cyclic AMP-dependent transcription factor ATF-4 [K04374]
* Myc (127235215): myc proto-oncogene protein [K04377]
* Fos (127230991): protein c-Fos [K04379]
* Arrb2 (127219017): beta-arrestin [K04439]
* Arrb1 (127227950): beta-arrestin [K04439]
* Jak2 (127233464): tyrosine-protein kinase JAK2 isoform X1 [K04447; EC 2.7.10.2]
* Jun (127224952): transcription factor Jun [K04448]
* Atf2 (127222404): cyclic AMP-dependent transcription factor ATF-2 isoform X1 [K04450]
* Akt3 (127223664): RAC-gamma serine/threonine-protein kinase isoform X1 [K04456; EC 2.7.11.1]
* Akt1 (127231187): RAC-alpha serine/threonine-protein kinase [K04456; EC 2.7.11.1]
* Akt2 (127239025): RAC-beta serine/threonine-protein kinase [K04456; EC 2.7.11.1]
* Ccnd1 (127228599): G1/S-specific cyclin-D1 [K04503]
* Gnai1 (127214410): guanine nucleotide-binding protein G(i) subunit alpha-1 [K04630]
* Gnai3 (127216863): guanine nucleotide-binding protein G(i) subunit alpha-3 [K04630]
* Gnai2 (127236958): guanine nucleotide-binding protein G(i) subunit alpha-2 [K04630]
* Gnas (127222787): guanine nucleotide-binding protein G(s) subunit alpha isoforms XLas isoform X1 [K04632]
* 127222868: guanine nucleotide-binding protein G(s) subunit alpha [K04632]
* Rps6kb1 (127224001): ribosomal protein S6 kinase beta-1 isoform X1 [K04688; EC 2.7.11.1]
* Rps6kb2 (127228636): ribosomal protein S6 kinase beta-2 [K04688; EC 2.7.11.1]
* Stat3 (127216384): signal transducer and activator of transcription 3 isoform X1 [K04692]
* Xiap (127218100): E3 ubiquitin-protein ligase XIAP [K04725; EC 2.3.2.27]
* Rela (127228707): transcription factor p65 isoform X1 [K04735]
* 127215786: nicotinic acetylcholine receptor alpha-3 [K04805]
* Chrna3 (127231770): nicotinic acetylcholine receptor alpha-3 [K04805]
* Chrna4 (127222492): nicotinic acetylcholine receptor alpha-4 [K04806]
* 127238019: nicotinic acetylcholine receptor alpha-7 [K04809]
* Chrna9 (127232138): nicotinic acetylcholine receptor alpha-9 [K04810]
* Chrnb2 (127232862): nicotinic acetylcholine receptor beta-2 [K04813]
* Chrnb4 (127231772): nicotinic acetylcholine receptor beta-4 [K04815]
* Cacna1b (127222557): voltage-dependent N-type calcium channel subunit alpha-1B [K04849]
* Cacna1c (127236163): voltage-dependent L-type calcium channel subunit alpha-1C isoform X1 [K04850]
* Cacna1d (127236838): voltage-dependent L-type calcium channel subunit alpha-1D isoform X1 [K04851]
* Cacna1f (127218370): voltage-dependent L-type calcium channel subunit alpha-1F [K04853]
* Cacna1s (127221312): voltage-dependent L-type calcium channel subunit alpha-1S [K04857]
* Vegfa (127236801): vascular endothelial growth factor A [K05448]
* Tnfsf11 (127230483): tumor necrosis factor ligand superfamily member 11 [K05473]
* Src (127224653): proto-oncogene tyrosine-protein kinase Src isoform X1 [K05704; EC 2.7.10.2]
* Creb1 (127226375): cyclic AMP-responsive element-binding protein 1 isoform X1 [K05870]
* Dll4 (127221611): delta [K06051]
* Dll1 (127237639): delta [K06051]
* Dll3 (127238922): delta [K06051]
* Jag1 (127221380): jagged-1 [K06052]
* Rb1 (127230188): retinoblastoma-associated protein isoform X1 [K06618]
* Cdc25a (127236150): M-phase inducer phosphatase 1 isoform X1 [K06645; EC 3.1.3.48]
* Mtor (127213510): serine/threonine-protein kinase mTOR [K07203; EC 2.7.11.1]
* Eif4ebp1 (127220381): eukaryotic translation initiation factor 4E-binding protein 1 [K07205]
* Ikbke (127236377): inhibitor of nuclear factor kappa-B kinase subunit epsilon isoform X1 [K07211; EC 2.7.11.10]
* Ppara (127225913): peroxisome proliferator-activated receptor alpha [K07294]
* 127231800: cytochrome P450 1A1 [K07408; EC 1.14.14.1]
* 127231801: cytochrome P450 1A2 [K07409; EC 1.14.14.1]
* 127217018: cytochrome P450 1B1 [K07410; EC 1.14.14.1]
* 127238392: cytochrome P450 2B1-like [K07412; EC 1.14.14.1]
* 127238393: cytochrome P450 2B1 [K07412; EC 1.14.14.1]
* 127238561: cytochrome P450 2B1 [K07412; EC 1.14.14.1]
* 127238677: cytochrome P450 2B1 [K07412; EC 1.14.14.1]
* 127237130: LOW QUALITY PROTEIN: cytochrome P450 3A25-like [K07424; EC 1.14.14.1]
* 127237200: cytochrome P450 3A9 [K07424; EC 1.14.14.1]
* 127237281: cytochrome P450 3A31 [K07424; EC 1.14.14.1]
* 127237283: lithocholate 6-beta-hydroxylase [K07424; EC 1.14.14.1]
* 127237293: cytochrome P450 3A31 [K07424; EC 1.14.14.1]
* Kras (127213087): GTPase KRas isoform X1 [K07827]
* Nras (127233129): GTPase NRas [K07828]
* Adcy1 (127233912): adenylate cyclase type 1 [K08041; EC 4.6.1.1]
* Adcy2 (127220711): adenylate cyclase type 2 isoform X1 [K08042; EC 4.6.1.1]
* Adcy3 (127220046): adenylate cyclase type 3 [K08043; EC 4.6.1.1]
* Adcy4 (127230359): adenylate cyclase type 4 [K08044; EC 4.6.1.1]
* Adcy5 (127227112): adenylate cyclase type 5 [K08045; EC 4.6.1.1]
* Adcy6 (127226028): adenylate cyclase type 6 isoform X1 [K08046; EC 4.6.1.1]
* Adcy7 (127229980): adenylate cyclase type 7 isoform X1 [K08047; EC 4.6.1.1]
* Adcy8 (127235293): adenylate cyclase type 8 isoform X1 [K08048; EC 4.6.1.1]
* Adcy9 (127219617): adenylate cyclase type 9 isoform X1 [K08049; EC 4.6.1.1]
* Rxra (127222661): retinoid X receptor alpha [K08524]
* Rxrb (127224268): retinoid X receptor beta [K08525]
* Rxrg (127223539): retinoid X receptor gamma [K08526]
* Vdr (127226014): vitamin D3 receptor [K08539]
* Nr1i3 (127223564): constitutive androstane receptor [K08541]
* Esr1 (127237696): estrogen receptor alpha [K08550]
* Esr2 (127230703): estrogen receptor beta [K08551]
* Pgr (127232824): progesterone receptor [K08556]
* Ar (127217493): androgen receptor [K08557]
* Ephx2 (127230245): bifunctional epoxide hydrolase 2 isoform X1 [K08726; EC 3.3.2.10, 3.1.3.76]
* Birc5 (127219827): baculoviral IAP repeat-containing protein 5 [K08731]
* Creb5 (127235522): LOW QUALITY PROTEIN: cyclic AMP-responsive element-binding protein 5 [K09047]
* Creb3l2 (127214253): cyclic AMP-responsive element-binding protein 3-like protein 2 isoform X1 [K09048]
* Creb3l3 (127216557): cyclic AMP-responsive element-binding protein 3-like protein 3 isoform X1 [K09048]
* 127217490: cyclic AMP-responsive element-binding protein 3-like protein 2 [K09048]
* Creb3l1 (127222230): cyclic AMP-responsive element-binding protein 3-like protein 1 isoform X1 [K09048]
* Creb3 (127224594): cyclic AMP-responsive element-binding protein 3 [K09048]
* Creb3l4 (127232866): cyclic AMP-responsive element-binding protein 3-like protein 4 isoform X1 [K09048]
* Atf6b (127224307): cyclic AMP-dependent transcription factor ATF-6 beta [K09049]
* Ahr (127214852): aryl hydrocarbon receptor [K09093]
* Arnt (127232980): aryl hydrocarbon receptor nuclear translocator [K09097]
* Klf5 (127230132): krueppel-like factor 5 [K09206]
* Hsp90b1 (127237837): heat shock protein 90kDa beta [K09487]
* 127214752: G1/S-specific cyclin-D3 [K10152]
* Ccnd3 (127236785): G1/S-specific cyclin-D3 [K10152]
* 127216372: signal transducer and activator of transcription 5A [K11223]
* Stat5b (127216001): signal transducer and activator of transcription 5B [K11224]
* Kpnb1 (127214882): importin subunit beta-1 [K14293]
* Kpna5 (127215129): importin subunit alpha-6/7 [K15042]
* Kpna6 (127225399): importin subunit alpha-6/7 [K15042]
* Kpna2 (127218419): importin subunit alpha-1/8 [K15043]
* Kpna7 (127237284): importin subunit alpha-1/8 [K15043]
* Bcl6 (127227006): B-cell lymphoma 6 protein [K15618]
* Ptges3 (127215644): prostaglandin E synthase 3 [K15730; EC 5.3.99.3]
* 127230730: LOW QUALITY PROTEIN: prostaglandin E synthase 3-like [K15730; EC 5.3.99.3]
* E2f1 (127228116): transcription factor E2F1 [K17454]
* Aipl1 (127219734): AH receptor-interacting protein [K17767]
* Aip (127228631): AH receptor-interacting protein [K17767]
* Klf4 (127224707): krueppel-like factor 4 [K17846]
* Fgf2 (127223306): fibroblast growth factor 2 [K18497]
* Prkcb (127228289): protein kinase C beta type [K19662; EC 2.7.11.13]
* Prkcg (127238613): protein kinase C gamma type [K19663; EC 2.7.11.13]
* Notch2 (127232833): Notch 2 [K20994]
* Ephx3 (127216684): epoxide hydrolase 3 [K22368; EC 3.3.2.10]
* Ephx4 (127232291): epoxide hydrolase 4 [K22369; EC 3.3.-.-]
* Kpna3 (127230293): importin subunit alpha-4/3 [K23583]
* Kpna4 (127232623): importin subunit alpha-4/3 [K23583]
* Kpna1 (127227122): importin subunit alpha-5 [K23940]
* Paqr7 (127213202): membrane progestin receptor alpha [K25039]
* Paqr8 (127236680): membrane progestin receptor beta [K25040]
* Paqr5 (127231853): membrane progestin receptor gamma [K25041]

The pathway described above: Chemical carcinogenesis - receptor activation - Phodopus roborovskii (desert hamster)
KEGG pathway prob05207
Class: Human Diseases > Cancer: overview
